L-threonine biosynthesis in Sodiomyces alkalinus F11

Class: Amino-acid biosynthesis. Proteins placed by automatic annotation (unreviewed entries).

Sub-pathway: L-threonine from L-aspartate
Step 2 of 5: aspartate-semialdehyde dehydrogenase (EC 1.2.1.11). Genes: SODALDRAFT_322792 (A0A3N2Q4L3)
  L-aspartate 4-semialdehyde + phosphate + NADP(+) = 4-phospho-L-aspartate + NADPH + H(+) [RHEA:24284]
Step 3 of 5: homoserine dehydrogenase (EC 1.1.1.3). Genes: SODALDRAFT_337614 (A0A3N2PK62)
  L-homoserine + NADP(+) = L-aspartate 4-semialdehyde + NADPH + H(+) [RHEA:15761]
Step 4 of 5: homoserine kinase (EC 2.7.1.39). Genes: SODALDRAFT_316993 (A0A3N2PLT7)
  L-homoserine + ATP = O-phospho-L-homoserine + ADP + H(+) [RHEA:13985]
Step 5 of 5: threonine synthase (EC 4.2.3.1). Genes: SODALDRAFT_39264 (A0A3N2Q9K3)
  O-phospho-L-homoserine + H2O = L-threonine + phosphate [RHEA:10840]
